Organism: Rubrivivax gelatinosus IL144, genome GCF_000284255.1 (Betaproteobacteria); 2 of 4 orthologous groups of one pathway present.

- FhaC, Two-partner (type Vb) secretion system  protein, HlyB/FhaC/ShlB/HecB family (COG2831): RGE_RS03330 (WP_014426895.1, 557 aa), RGE_RS18740 (WP_014430026.1, 561 aa)
- TamB, Autotransporter translocation and assembly protein TamB (COG2911): RGE_RS10860 (WP_014428431.1, 1371 aa), RGE_RS18055 (WP_014429891.1, 1433 aa)
Not found in this genome: Hia (COG5295), EstA (COG5571)

Pathway or system: Type V secretion system.
